Peptidoglycan biosynthesis - Limibacterium fermenti
KEGG pathway lfg00550
Organism: Limibacterium fermenti (Prokaryotes > Bacteria > Bacteroidota > Limibacterium)
Genes are placed on KEGG's reference pathway by orthology. The organism may not use every step.
Only part of this genome's gene assignments is listed here.
Class: Metabolism > Glycan biosynthesis and metabolism

## Reactions
  UDP-N-acetyl-alpha-D-glucosamine => UDP-N-acetyl-3-(1-carboxyvinyl)-D-glucosamine. Phosphoenolpyruvate + UDP-N-acetyl-alpha-D-glucosamine <=> UDP-N-acetyl-3-(1-carboxyvinyl)-D-glucosamine + Orthophosphate (R00660, EC 2.5.1.7). Catalysed by UDP-N-acetylglucosamine 1-carboxyvinyltransferase: murA (ABNK31_10715).
  UDP-N-acetyl-3-(1-carboxyvinyl)-D-glucosamine => UDP-N-acetylmuramate. UDP-N-acetylmuramate + NAD+ <=> UDP-N-acetyl-3-(1-carboxyvinyl)-D-glucosamine + NADH + H+ (R03191, EC 1.3.1.98). Catalysed by UDP-N-acetylmuramate dehydrogenase: murB (ABNK31_10720).
  UDP-N-acetylmuramate => UDP-N-acetylmuramoyl-L-alanine. ATP + UDP-N-acetylmuramate + L-Alanine <=> ADP + Orthophosphate + UDP-N-acetylmuramoyl-L-alanine (R03193, EC 6.3.2.8). Catalysed by UDP-N-acetylmuramate--alanine ligase: murC (ABNK31_12285).
  UDP-N-acetylmuramoyl-L-alanine => UDP-N-acetylmuramoyl-L-alanyl-D-glutamate. ATP + UDP-N-acetylmuramoyl-L-alanine + D-Glutamate <=> ADP + Orthophosphate + UDP-N-acetylmuramoyl-L-alanyl-D-glutamate (R02783, EC 6.3.2.9). Catalysed by UDP-N-acetylmuramoylalanine--D-glutamate ligase: murD (ABNK31_12305).
  UDP-N-acetylmuramoyl-L-alanyl-gamma-D-glutamyl-L-lysine + D-Alanyl-D-alanine => UDPMurNAc(oyl-L-Ala-D-gamma-Glu-L-Lys-D-Ala-D-Ala). ATP + UDP-N-acetylmuramoyl-L-alanyl-gamma-D-glutamyl-L-lysine + D-Alanyl-D-alanine <=> ADP + Orthophosphate + UDPMurNAc(oyl-L-Ala-D-gamma-Glu-L-Lys-D-Ala-D-Ala) (R04573, EC 6.3.2.10). Catalysed by Alr-MurF fusion protein: ABNK31_11730; UDP-N-acetylmuramoyl-tripeptide--D-alanyl-D-alanine ligase: murF (ABNK31_04080).
  UDPMurNAc(oyl-L-Ala-D-gamma-Glu-L-Lys-D-Ala-D-Ala) + di-trans,poly-cis-Undecaprenyl phosphate => MurAc(oyl-L-Ala-D-gamma-Glu-L-Lys-D-Ala-D-Ala)-diphospho-undecaprenol. UDPMurNAc(oyl-L-Ala-D-gamma-Glu-L-Lys-D-Ala-D-Ala) + di-trans,poly-cis-Undecaprenyl phosphate <=> UMP + MurAc(oyl-L-Ala-D-gamma-Glu-L-Lys-D-Ala-D-Ala)-diphospho-undecaprenol (R05629, EC 2.7.8.13). Catalysed by phospho-N-acetylmuramoyl-pentapeptide-transferase: mraY (ABNK31_12310).
  MurAc(oyl-L-Ala-D-gamma-Glu-L-Lys-D-Ala-D-Ala)-diphospho-undecaprenol => Undecaprenyl-diphospho-N-acetylmuramoyl-(N-acetylglucosamine)-L-alanyl-gamma-D-glutamyl-L-lysyl-D-alanyl-D-alanine. MurAc(oyl-L-Ala-D-gamma-Glu-L-Lys-D-Ala-D-Ala)-diphospho-undecaprenol + UDP-N-acetyl-alpha-D-glucosamine <=> Undecaprenyl-diphospho-N-acetylmuramoyl-(N-acetylglucosamine)-L-alanyl-gamma-D-glutamyl-L-lysyl-D-alanyl-D-alanine + UDP (R05662, EC 2.4.1.227). Catalysed by UDP-N-acetylglucosamine--N-acetylmuramyl-(pentapeptide) pyrophosphoryl-undecaprenol N-acetylglucosamine transferase: murG (ABNK31_12290).
  UDP-N-acetylmuramoyl-L-alanyl-D-glutamate => UDP-N-acetylmuramoyl-L-alanyl-gamma-D-glutamyl-meso-2,6-diaminopimelate. ATP + UDP-N-acetylmuramoyl-L-alanyl-D-glutamate + meso-2,6-Diaminoheptanedioate <=> ADP + Orthophosphate + UDP-N-acetylmuramoyl-L-alanyl-gamma-D-glutamyl-meso-2,6-diaminopimelate (R02788, EC 6.3.2.13). Catalysed by UDP-N-acetylmuramoyl-L-alanyl-D-glutamate--2,6-diaminopimelate ligase: ABNK31_12315.
  UDP-N-acetylmuramoyl-L-alanyl-gamma-D-glutamyl-meso-2,6-diaminopimelate + D-Alanyl-D-alanine => UDP-N-acetylmuramoyl-L-alanyl-D-glutamyl-6-carboxy-L-lysyl-D-alanyl-D-alanine. ATP + UDP-N-acetylmuramoyl-L-alanyl-gamma-D-glutamyl-meso-2,6-diaminopimelate + D-Alanyl-D-alanine <=> ADP + Orthophosphate + UDP-N-acetylmuramoyl-L-alanyl-D-glutamyl-6-carboxy-L-lysyl-D-alanyl-D-alanine (R04617, EC 6.3.2.10). Catalysed by Alr-MurF fusion protein: ABNK31_11730; UDP-N-acetylmuramoyl-tripeptide--D-alanyl-D-alanine ligase: murF.
  UDP-N-acetylmuramoyl-L-alanyl-D-glutamyl-6-carboxy-L-lysyl-D-alanyl-D-alanine + di-trans,poly-cis-Undecaprenyl phosphate => Undecaprenyl-diphospho-N-acetylmuramoyl-L-alanyl-D-glutamyl-meso-2,6-diaminopimeloyl-D-alanyl-D-alanine. UDP-N-acetylmuramoyl-L-alanyl-D-glutamyl-6-carboxy-L-lysyl-D-alanyl-D-alanine + di-trans,poly-cis-Undecaprenyl phosphate <=> UMP + Undecaprenyl-diphospho-N-acetylmuramoyl-L-alanyl-D-glutamyl-meso-2,6-diaminopimeloyl-D-alanyl-D-alanine (R05630, EC 2.7.8.13). Catalysed by phospho-N-acetylmuramoyl-pentapeptide-transferase: mraY.
  Undecaprenyl-diphospho-N-acetylmuramoyl-L-alanyl-D-glutamyl-meso-2,6-diaminopimeloyl-D-alanyl-D-alanine => Undecaprenyl-diphospho-N-acetylmuramoyl-(N-acetylglucosamine)-L-alanyl-D-glutamyl-meso-2,6-diaminopimeloyl-D-alanyl-D-alanine. Undecaprenyl-diphospho-N-acetylmuramoyl-L-alanyl-D-glutamyl-meso-2,6-diaminopimeloyl-D-alanyl-D-alanine + UDP-N-acetyl-alpha-D-glucosamine <=> Undecaprenyl-diphospho-N-acetylmuramoyl-(N-acetylglucosamine)-L-alanyl-D-glutamyl-meso-2,6-diaminopimeloyl-D-alanyl-D-alanine + UDP (R05032, EC 2.4.1.227). Catalysed by UDP-N-acetylglucosamine--N-acetylmuramyl-(pentapeptide) pyrophosphoryl-undecaprenol N-acetylglucosamine transferase: murG.
  UDP-N-acetyl-3-(1-carboxyvinyl)-D-glucosamine => UDP-N-acetylmuramate. UDP-N-acetylmuramate + NADP+ <=> UDP-N-acetyl-3-(1-carboxyvinyl)-D-glucosamine + NADPH + H+ (R03192, EC 1.3.1.98). Catalysed by UDP-N-acetylmuramate dehydrogenase: murB.

## Other genes on the map
  mrdA (ABNK31_07535): penicillin-binding protein 2 [K05515; EC 3.4.16.4]
  rodA (ABNK31_07530): peptidoglycan glycosyltransferase [K05837; EC 2.4.99.28]
